Pyridoxine 5'-phosphate biosynthesis in Bacteroides caecimuris

Class: Cofactor biosynthesis. Proteins placed by automatic annotation (unreviewed entries).

Sub-pathway: pyridoxine 5'-phosphate from D-erythrose 4-phosphate
Step 2 of 5: 4-phosphoerythronate dehydrogenase (EC 1.1.1.290). Genes: pdxB (A4V03_19195, A0A1C7H644)
  4-phospho-D-erythronate + NAD(+) = (R)-3-hydroxy-2-oxo-4-phosphooxybutanoate + NADH + H(+) [RHEA:18829]
Step 3 of 5: phosphoserine transaminase (EC 2.6.1.52). Genes: serC (A4V03_07225, A0A1C7H055)
  O-phospho-L-serine + 2-oxoglutarate = 3-phosphooxypyruvate + L-glutamate [RHEA:14329]
  4-(phosphooxy)-L-threonine + 2-oxoglutarate = (R)-3-hydroxy-2-oxo-4-phosphooxybutanoate + L-glutamate [RHEA:16573]
Step 5 of 5: pyridoxine 5'-phosphate synthase (EC 2.6.99.2). Genes: pdxJ (A4V03_01550, A0A1C7GVP3)
  3-amino-2-oxopropyl phosphate + 1-deoxy-D-xylulose 5-phosphate = pyridoxine 5'-phosphate + phosphate + 2 H2O + H(+) [RHEA:15265]
